Organism: Drosophila melanogaster

Inferred computationally, by protein orthology, from the curated human pathway; names of forms and residue numbers follow that pathway's proteins.

Steps in order:

Step 1: Phospholipase C-gamma1 binds to the activated EGF receptor
Reaction: EGF-like ligands:p-6Y EGFR dimer [plasma membrane] + sl(2-1290) [cytosol] → EGF-like ligands:p-6Y-EGFR:PLCG1 [plasma membrane]
Where:
  EGF-like ligands:p-6Y EGFR dimer = complex of 2 cue(971-1023), 2 p-6Y-EGFR (Egfr)
  p-6Y-EGFR (Egfr): with O4'-phospho-L-tyrosine at 1016, O4'-phospho-L-tyrosine at 1069, O4'-phospho-L-tyrosine at 1092, O4'-phospho-L-tyrosine at 1110, O4'-phospho-L-tyrosine at 1172, O4'-phospho-L-tyrosine at 1197
  EGF-like ligands:p-6Y-EGFR:PLCG1 = complex of EGF-like ligands:p-6Y EGFR dimer, sl(2-1290)
Evidence (PubMed): 2472219, 2153914
Follows, from another pathway: EGFR autophosphorylation
Next: step 2

Step 2: EGFR activates PLC-gamma1 by phosphorylation
Reaction: 4 ATP [cytosol] + EGF-like ligands:p-6Y-EGFR:PLCG1 [plasma membrane] → EGF-like ligand:p-6Y-EGFR:p-Y472,771,783,1254-PLCG1 [plasma membrane] + 4 ADP [cytosol]
Catalysed by: EGF-like ligands:p-6Y-EGFR:PLCG1 [plasma membrane], protein tyrosine kinase activity (active unit: p-6Y-EGFR (Egfr)) (EC 2.7.10.2)
Where:
  EGF-like ligand:p-6Y-EGFR:p-Y472,771,783,1254-PLCG1 = complex of EGF-like ligands:p-6Y EGFR dimer, phospho-sl(2-1290) {O4'-phospho-L-tyrosine at 472, O4'-phospho-L-tyrosine at 771, O4'-phospho-L-tyrosine at 783, O4'-phospho-L-tyrosine at 1253}
Evidence (PubMed): 1689311, 2472219
Next: step 3

Step 3: Active PLC-gamma1 dissociates from EGFR
Reaction: EGF-like ligand:p-6Y-EGFR:p-Y472,771,783,1254-PLCG1 → EGF-like ligands:p-6Y EGFR dimer + phospho-sl(2-1290) {O4'-phospho-L-tyrosine at 472, O4'-phospho-L-tyrosine at 771, O4'-phospho-L-tyrosine at 783, O4'-phospho-L-tyrosine at 1253}
Location: plasma membrane
Evidence (PubMed): 10579907

Genes (3): Egfr, cue, sl

These steps make up the pathway: EGFR interacts with phospholipase C-gamma
Reactome R-DME-212718; GO: signal transduction (GO:0007165)

Part of: Signaling by EGFR

Evidence (PubMed): 1501243